Organism: Trochodendron aralioides
Source: MapMan bin assignment (PLAZA 5.0)

Genes assigned to this bin (2):
- TAR628G1235
- TAR376G0486

MapMan bin: Coenzyme metabolism > FMN/FAD biosynthesis > bifunctional GTP cyclohydrolase II (RibA) and DHBP synthase (RibB)
Identifier: 7.10.3
Parent bin: Coenzyme metabolism > FMN/FAD biosynthesis
